Pathway: Terpenoid backbone biosynthesis - Ligilactobacillus faecis
KEGG pathway lfd00900
Organism: Ligilactobacillus faecis (Prokaryotes > Bacteria > Bacilli > Ligilactobacillus)
Derived from the reference map by orthology, which does not show that the pathway is active here.
Class: Metabolism > Metabolism of terpenoids and polyketides

C10-C20 isoprenoid biosynthesis, bacteria (module M00364, complete in this genome)
Step 1: Dimethylallyl diphosphate + Isopentenyl diphosphate => Geranyl diphosphate. Dimethylallyl diphosphate + Isopentenyl diphosphate <=> Diphosphate + Geranyl diphosphate (R01658, EC 2.5.1.1). Catalysed by geranylgeranyl diphosphate synthase, type II: QFX10_08395.
Step 2: Geranyl diphosphate + Isopentenyl diphosphate => trans,trans-Farnesyl diphosphate. Geranyl diphosphate + Isopentenyl diphosphate <=> Diphosphate + trans,trans-Farnesyl diphosphate (R02003, EC 2.5.1.10). Catalysed by geranylgeranyl diphosphate synthase, type II: QFX10_08395.
Step 3: trans,trans-Farnesyl diphosphate + Isopentenyl diphosphate => Geranylgeranyl diphosphate. trans,trans-Farnesyl diphosphate + Isopentenyl diphosphate <=> Diphosphate + Geranylgeranyl diphosphate (R02061, EC 2.5.1.29). Catalysed by geranylgeranyl diphosphate synthase, type II: QFX10_08395.

C5 isoprenoid biosynthesis, mevalonate pathway (module M00095, partly present)
Step 1: Acetyl-CoA <=> Acetoacetyl-CoA. Reaction R00238. No gene is listed for this step.
Step 2: Acetoacetyl-CoA + Acetyl-CoA => (S)-3-Hydroxy-3-methylglutaryl-CoA. (S)-3-Hydroxy-3-methylglutaryl-CoA + CoA <=> Acetyl-CoA + H2O + Acetoacetyl-CoA (R01978, EC 2.3.3.10). Catalysed by hydroxymethylglutaryl-CoA synthase: QFX10_10185.
Step 3: (S)-3-Hydroxy-3-methylglutaryl-CoA => (R)-Mevalonate. Reaction R02082. No gene is listed for this step.
Step 4: (R)-Mevalonate => (R)-5-Phosphomevalonate. ATP + (R)-Mevalonate <=> ADP + (R)-5-Phosphomevalonate (R02245, EC 2.7.1.36). Catalysed by mevalonate kinase: mvk (QFX10_07960).
Step 5: (R)-5-Phosphomevalonate => (R)-5-Diphosphomevalonate. ATP + (R)-5-Phosphomevalonate <=> ADP + (R)-5-Diphosphomevalonate (R03245, EC 2.7.4.2). Catalysed by phosphomevalonate kinase: QFX10_07950.
Step 6: (R)-5-Diphosphomevalonate => Isopentenyl diphosphate. ATP + (R)-5-Diphosphomevalonate <=> ADP + Orthophosphate + Isopentenyl diphosphate + CO2 (R01121, EC 4.1.1.33). Catalysed by diphosphomevalonate decarboxylase: mvaD (QFX10_07955).
Step 7: Isopentenyl diphosphate <=> Dimethylallyl diphosphate (R01123, EC 5.3.3.2). Catalysed by isopentenyl-diphosphate Delta-isomerase: fni (QFX10_07945).

Further reactions
  (S)-3-Hydroxy-3-methylglutaryl-CoA <=> (R)-Mevalonate. (R)-Mevalonate + CoA + 2 NAD+ <=> (S)-3-Hydroxy-3-methylglutaryl-CoA + 2 NADH + 2 H+ (R02081, EC 1.1.1.88). Catalysed by hydroxymethylglutaryl-CoA reductase: QFX10_06545.
  4-(Cytidine 5'-diphospho)-2-C-methyl-D-erythritol => 2-Phospho-4-(cytidine 5'-diphospho)-2-C-methyl-D-erythritol. 4-(Cytidine 5'-diphospho)-2-C-methyl-D-erythritol + ATP <=> 2-Phospho-4-(cytidine 5'-diphospho)-2-C-methyl-D-erythritol + ADP (R05634, EC 2.7.1.148). Catalysed by 4-diphosphocytidyl-2-C-methyl-D-erythritol kinase: ispE (QFX10_06640).
  trans,trans-Farnesyl diphosphate => di-trans,poly-cis-Undecaprenyl diphosphate. trans,trans-Farnesyl diphosphate + 8 Isopentenyl diphosphate <=> di-trans,poly-cis-Undecaprenyl diphosphate + 8 Diphosphate (R06447, EC 2.5.1.31). Catalysed by undecaprenyl diphosphate synthase: QFX10_08680.

Modules complete in this genome
  C10-C20 isoprenoid biosynthesis, bacteria (M00364)
